Lipoic acid metabolism - Mycolicibacterium monacense
KEGG pathway mmon00785
Organism: Mycolicibacterium monacense (Prokaryotes > Bacteria > Actinomycetota > Mycolicibacterium)
The steps and any description are KEGG's general ones. This genome's genes are matched to them by orthology.
Class: Metabolism > Metabolism of cofactors and vitamins

## Pyruvate oxidation, pyruvate => acetyl-CoA (module M00307, complete in this genome)
1) Pyruvate + Thiamin diphosphate => 2-(alpha-Hydroxyethyl)thiamine diphosphate. Pyruvate + Thiamin diphosphate <=> 2-(alpha-Hydroxyethyl)thiamine diphosphate + CO2 (R00014, EC 1.2.4.1). Catalysed by pyruvate dehydrogenase E1 component subunit alpha: pdhA (EWR22_05835); pyruvate dehydrogenase E1 component subunit beta: EWR22_05840; pyruvate dehydrogenase E1 component: aceE (EWR22_17400).
2) 2-(alpha-Hydroxyethyl)thiamine diphosphate + Enzyme N6-(lipoyl)lysine <=> [Dihydrolipoyllysine-residue acetyltransferase] S-acetyldihydrolipoyllysine + Thiamin diphosphate (R03270, EC 1.2.4.1). Catalysed by pyruvate dehydrogenase E1 component subunit alpha: pdhA; pyruvate dehydrogenase E1 component subunit beta: EWR22_05840; pyruvate dehydrogenase E1 component: aceE.
3) [Dihydrolipoyllysine-residue acetyltransferase] S-acetyldihydrolipoyllysine => Acetyl-CoA + Enzyme N6-(dihydrolipoyl)lysine. Acetyl-CoA + Enzyme N6-(dihydrolipoyl)lysine <=> CoA + [Dihydrolipoyllysine-residue acetyltransferase] S-acetyldihydrolipoyllysine (R02569, EC 2.3.1.12). Catalysed by pyruvate dehydrogenase E2 component (dihydrolipoyllysine-residue acetyltransferase): EWR22_05845, sucB (EWR22_17140).
  Alternative to steps 1-3: Pyruvate => Acetyl-CoA. Pyruvate + CoA + NAD+ <=> Acetyl-CoA + CO2 + NADH + H+ (R00209, EC 1.2.1.104). Catalysed by pyruvate dehydrogenase E1 component subunit alpha: pdhA; pyruvate dehydrogenase E1 component subunit beta: EWR22_05840; pyruvate dehydrogenase E1 component: aceE; dihydrolipoyl dehydrogenase: lpdA (EWR22_03330); pyruvate dehydrogenase E2 component (dihydrolipoyllysine-residue acetyltransferase): EWR22_05845, sucB. Alternatively: 2 Reduced ferredoxin + Acetyl-CoA + CO2 + 2 H+ <=> 2 Oxidized ferredoxin + Pyruvate + CoA (R01196, EC 1.2.7.1). Catalysed by pyruvate-ferredoxin/flavodoxin oxidoreductase: nifJ (EWR22_26290). Alternatively: Pyruvate + CoA + Oxidized flavodoxin <=> Acetyl-CoA + CO2 + Reduced flavodoxin (R10866, EC 1.2.8.1). Catalysed by pyruvate-ferredoxin/flavodoxin oxidoreductase: nifJ.
4) Enzyme N6-(dihydrolipoyl)lysine <=> Enzyme N6-(lipoyl)lysine. Enzyme N6-(dihydrolipoyl)lysine + NAD+ <=> Enzyme N6-(lipoyl)lysine + NADH + H+ (R07618, EC 1.8.1.4). Catalysed by dihydrolipoyl dehydrogenase: lpdA.

## Lipoic acid biosynthesis, plants and bacteria, octanoyl-ACP => dihydrolipoyl-E2/H (module M00881, complete in this genome)
1) Octanoyl-[acp] => [Lipoyl-carrier protein E2]-N6-octanoyl-L-lysine. Octanoyl-[acp] + Lipoyl-carrier protein E2 <=> [Lipoyl-carrier protein E2]-N6-octanoyl-L-lysine + Acyl-carrier protein (R12427, EC 2.3.1.181). Catalysed by lipoyl(octanoyl) transferase: lipB (EWR22_17150).
2) [Lipoyl-carrier protein E2]-N6-octanoyl-L-lysine => Enzyme N6-(dihydrolipoyl)lysine. [Lipoyl-carrier protein E2]-N6-octanoyl-L-lysine + [Fe-S] cluster scaffold protein carrying a [4Fe-4S]2+ cluster + 2 S-Adenosyl-L-methionine + 2 Reduced [2Fe-2S] ferredoxin + 8 H+ <=> Enzyme N6-(dihydrolipoyl)lysine + [Fe-S] cluster scaffold protein + 2 Hydrogen sulfide + 4 Fe2+ + 2 L-Methionine + 2 5'-Deoxyadenosine + 2 Oxidized [2Fe-2S] ferredoxin (R12423, EC 2.8.1.8). Catalysed by lipoyl synthase: lipA (EWR22_17155).
3) From the substrate of step 1: Octanoyl-[acp] => [Glycine cleavage system H]-N6-octanoyl-L-lysine. Octanoyl-[acp] + Glycine cleavage system H <=> [Glycine cleavage system H]-N6-octanoyl-L-lysine + Acyl-carrier protein (R12428, EC 2.3.1.181). Catalysed by lipoyl(octanoyl) transferase: lipB.
4) [Glycine cleavage system H]-N6-octanoyl-L-lysine => Dihydrolipoylprotein. [Glycine cleavage system H]-N6-octanoyl-L-lysine + [Fe-S] cluster scaffold protein carrying a [4Fe-4S]2+ cluster + 2 S-Adenosyl-L-methionine + 2 Reduced [2Fe-2S] ferredoxin + 8 H+ <=> Dihydrolipoylprotein + [Fe-S] cluster scaffold protein + 2 Hydrogen sulfide + 4 Fe2+ + 2 L-Methionine + 2 5'-Deoxyadenosine + 2 Oxidized [2Fe-2S] ferredoxin (R12424, EC 2.8.1.8). Catalysed by lipoyl synthase: lipA.

## Glycine cleavage system (module M00621, complete in this genome)
1) Glycine + Lipoylprotein <=> [Protein]-S8-aminomethyldihydrolipoyllysine + CO2 (R03425, EC 1.4.4.2). Catalysed by glycine cleavage system P protein (glycine dehydrogenase): gcvP (EWR22_15055).
2) [Protein]-S8-aminomethyldihydrolipoyllysine + Tetrahydrofolate <=> Dihydrolipoylprotein + 5,10-Methylenetetrahydrofolate + Ammonia (R04125, EC 2.1.2.10). Catalysed by glycine cleavage system T protein (aminomethyltransferase): gcvT (EWR22_17120).
3) Dihydrolipoylprotein <=> Lipoylprotein. Dihydrolipoylprotein + NAD+ <=> Lipoylprotein + NADH + H+ (R03815, EC 1.8.1.4). Catalysed by dihydrolipoyl dehydrogenase: lpdA.
4) From the substrate of step 2: Glycine + Tetrahydrofolate => Ammonia + 5,10-Methylenetetrahydrofolate. Glycine + Tetrahydrofolate + NAD+ <=> 5,10-Methylenetetrahydrofolate + Ammonia + CO2 + NADH + H+ (R01221, EC 1.4.1.27). Catalysed by glycine cleavage system P protein (glycine dehydrogenase): gcvP; dihydrolipoyl dehydrogenase: lpdA; glycine cleavage system T protein (aminomethyltransferase): gcvT; glycine cleavage system H protein: gcvH (EWR22_15080).

## Further reactions
  Links Enzyme N6-(dihydrolipoyl)lysine + 2-Methylpropanoyl-CoA and [Dihydrolipoyllysine-residue (2-methylpropanoyl)transferase] S-(2-methylpropanoyl)dihydrolipoyllysine. 2-Methylpropanoyl-CoA + Enzyme N6-(dihydrolipoyl)lysine <=> CoA + [Dihydrolipoyllysine-residue (2-methylpropanoyl)transferase] S-(2-methylpropanoyl)dihydrolipoyllysine (R02662, EC 2.3.1.168). Catalysed by 2-oxoisovalerate dehydrogenase E2 component (dihydrolipoyl transacylase): EWR22_18705.
  Links Enzyme N6-(dihydrolipoyl)lysine + (S)-2-Methylbutanoyl-CoA and [Dihydrolipoyllysine-residue (2-methylpropanoyl)transferase] S-(2-methylbutanoyl)dihydrolipoyllysine. (S)-2-Methylbutanoyl-CoA + Enzyme N6-(dihydrolipoyl)lysine <=> CoA + [Dihydrolipoyllysine-residue (2-methylpropanoyl)transferase] S-(2-methylbutanoyl)dihydrolipoyllysine (R03174, EC 2.3.1.168). Catalysed by 2-oxoisovalerate dehydrogenase E2 component (dihydrolipoyl transacylase): EWR22_18705.
  Links Enzyme N6-(dihydrolipoyl)lysine + 3-Methylbutanoyl-CoA and [Dihydrolipoyllysine-residue (2-methylpropanoyl)transferase] S-(3-methylbutanoyl)dihydrolipoyllysine. 3-Methylbutanoyl-CoA + Enzyme N6-(dihydrolipoyl)lysine <=> CoA + [Dihydrolipoyllysine-residue (2-methylpropanoyl)transferase] S-(3-methylbutanoyl)dihydrolipoyllysine (R04097, EC 2.3.1.168). Catalysed by 2-oxoisovalerate dehydrogenase E2 component (dihydrolipoyl transacylase): EWR22_18705.
  2-Oxoglutarate + Thiamin diphosphate => 3-Carboxy-1-hydroxypropyl-ThPP. 2-Oxoglutarate + Thiamin diphosphate <=> 3-Carboxy-1-hydroxypropyl-ThPP + CO2 (R00621, EC 1.2.4.2). Catalysed by multifunctional 2-oxoglutarate metabolism enzyme: EWR22_20490.
  3-Carboxy-1-hydroxypropyl-ThPP + Enzyme N6-(lipoyl)lysine <=> [Dihydrolipoyllysine-residue succinyltransferase] S-succinyldihydrolipoyllysine + Thiamin diphosphate (R03316, EC 1.2.4.2). Catalysed by multifunctional 2-oxoglutarate metabolism enzyme: EWR22_20490.
  Links Thiamin diphosphate + 3-Methyl-2-oxobutanoic acid and 2-Methyl-1-hydroxypropyl-ThPP. 3-Methyl-2-oxobutanoic acid + Thiamin diphosphate <=> 2-Methyl-1-hydroxypropyl-ThPP + CO2 (R07599, EC 1.2.4.4). Catalysed by 2-oxoisovalerate dehydrogenase E1 component subunit alpha: pdhA (EWR22_18715); 2-oxoisovalerate dehydrogenase E1 component subunit beta: EWR22_18710; 2-oxoisovalerate dehydrogenase E1 component: EWR22_10035.
  Links 2-Methyl-1-hydroxypropyl-ThPP + Enzyme N6-(lipoyl)lysine and Thiamin diphosphate + [Dihydrolipoyllysine-residue (2-methylpropanoyl)transferase] S-(2-methylpropanoyl)dihydrolipoyllysine. 2-Methyl-1-hydroxypropyl-ThPP + Enzyme N6-(lipoyl)lysine <=> [Dihydrolipoyllysine-residue (2-methylpropanoyl)transferase] S-(2-methylpropanoyl)dihydrolipoyllysine + Thiamin diphosphate (R07600, EC 1.2.4.4). Catalysed by 2-oxoisovalerate dehydrogenase E1 component subunit alpha: pdhA; 2-oxoisovalerate dehydrogenase E1 component subunit beta: EWR22_18710; 2-oxoisovalerate dehydrogenase E1 component: EWR22_10035.
  Links Thiamin diphosphate + 4-Methyl-2-oxopentanoate and 3-Methyl-1-hydroxybutyl-ThPP. 4-Methyl-2-oxopentanoate + Thiamin diphosphate <=> 3-Methyl-1-hydroxybutyl-ThPP + CO2 (R07601, EC 1.2.4.4). Catalysed by 2-oxoisovalerate dehydrogenase E1 component subunit alpha: pdhA; 2-oxoisovalerate dehydrogenase E1 component subunit beta: EWR22_18710; 2-oxoisovalerate dehydrogenase E1 component: EWR22_10035.
  Links 3-Methyl-1-hydroxybutyl-ThPP + Enzyme N6-(lipoyl)lysine and Thiamin diphosphate + [Dihydrolipoyllysine-residue (2-methylpropanoyl)transferase] S-(3-methylbutanoyl)dihydrolipoyllysine. 3-Methyl-1-hydroxybutyl-ThPP + Enzyme N6-(lipoyl)lysine <=> [Dihydrolipoyllysine-residue (2-methylpropanoyl)transferase] S-(3-methylbutanoyl)dihydrolipoyllysine + Thiamin diphosphate (R07602, EC 1.2.4.4). Catalysed by 2-oxoisovalerate dehydrogenase E1 component subunit alpha: pdhA; 2-oxoisovalerate dehydrogenase E1 component subunit beta: EWR22_18710; 2-oxoisovalerate dehydrogenase E1 component: EWR22_10035.
  Links Thiamin diphosphate + (S)-3-Methyl-2-oxopentanoic acid and 2-Methyl-1-hydroxybutyl-ThPP. (S)-3-Methyl-2-oxopentanoic acid + Thiamin diphosphate <=> 2-Methyl-1-hydroxybutyl-ThPP + CO2 (R07603, EC 1.2.4.4). Catalysed by 2-oxoisovalerate dehydrogenase E1 component subunit alpha: pdhA; 2-oxoisovalerate dehydrogenase E1 component subunit beta: EWR22_18710; 2-oxoisovalerate dehydrogenase E1 component: EWR22_10035.
  Links 2-Methyl-1-hydroxybutyl-ThPP + Enzyme N6-(lipoyl)lysine and Thiamin diphosphate + [Dihydrolipoyllysine-residue (2-methylpropanoyl)transferase] S-(2-methylbutanoyl)dihydrolipoyllysine. 2-Methyl-1-hydroxybutyl-ThPP + Enzyme N6-(lipoyl)lysine <=> [Dihydrolipoyllysine-residue (2-methylpropanoyl)transferase] S-(2-methylbutanoyl)dihydrolipoyllysine + Thiamin diphosphate (R07604, EC 1.2.4.4). Catalysed by 2-oxoisovalerate dehydrogenase E1 component subunit alpha: pdhA; 2-oxoisovalerate dehydrogenase E1 component subunit beta: EWR22_18710; 2-oxoisovalerate dehydrogenase E1 component: EWR22_10035.
  [Dihydrolipoyllysine-residue succinyltransferase] S-succinyldihydrolipoyllysine => Succinyl-CoA + Enzyme N6-(dihydrolipoyl)lysine. Succinyl-CoA + Enzyme N6-(dihydrolipoyl)lysine <=> CoA + [Dihydrolipoyllysine-residue succinyltransferase] S-succinyldihydrolipoyllysine (R02570, EC 2.3.1.61). Catalysed by multifunctional 2-oxoglutarate metabolism enzyme: EWR22_20490.

## Modules complete in this genome
  Glycine cleavage system (M00621)
  Pyruvate oxidation, pyruvate => acetyl-CoA (M00307)
  Lipoic acid biosynthesis, plants and bacteria, octanoyl-ACP => dihydrolipoyl-E2/H (M00881)
